Protein modification > cysteine disulfide formation > apoplast
Coffea canephora, MapMan bin assignment (PLAZA 5.0)

Identifier: 18.12.4
Parent bin: Protein modification > cysteine disulfide formation
Child terms with annotated genes: Protein modification > cysteine disulfide formation > apoplast > atypical quiescin sulfhydryl oxidase (QSOX) (1)

Protein modification > cysteine disulfide formation > apoplast > atypical quiescin sulfhydryl oxidase (QSOX) (1):
- Cc11_g09050
